Organism: Picathartes gymnocephalus. Proteins placed by automatic annotation (unreviewed entries).

Sub-pathway: (S)-lactate from pyruvate
Step 1 of 1: L-lactate dehydrogenase (EC 1.1.1.27). Genes: Ldha (PICGYM_R06544, A0A851AVA4), Ldhb (PICGYM_R03265, A0A851B8T6)
  (S)-lactate + NAD(+) = pyruvate + NADH + H(+) [RHEA:23444]

Pathway: pyruvate fermentation to lactate (fermentation) in Picathartes gymnocephalus.
